L-cysteine biosynthesis in Actinoplanes derwentensis

Class: Amino-acid biosynthesis. Proteins placed by automatic annotation (unreviewed entries).

Sub-pathway: L-cysteine from L-homocysteine and L-serine
Step 1 of 2: cystathionine beta-synthase (EC 4.2.1.22). Genes: SAMN04489716_5962 (A0A1H2CIZ9)
  L-homocysteine + L-serine = L,L-cystathionine + H2O [RHEA:10112]
